Pathway: beta-Alanine metabolism - Sphaerochaeta pleomorpha
KEGG pathway sgp00410
Organism: Sphaerochaeta pleomorpha (Prokaryotes > Bacteria > Spirochaetota > Sphaerochaeta)
Derived from the reference map by orthology, which does not show that the pathway is active here.
Class: Metabolism > Metabolism of other amino acids

Reactions
5,6-Dihydrouracil <=> Uracil. 5,6-Dihydrouracil + NAD+ <=> Uracil + NADH + H+ (R00977, EC 1.3.1.1). Catalysed by dihydropyrimidine dehydrogenase (NAD+) subunit PreA: SpiGrapes_1798.
5,6-Dihydrouracil <=> 3-Ureidopropionate. 5,6-Dihydrouracil + H2O <=> 3-Ureidopropionate (R02269, EC 3.5.2.2). Catalysed by dihydropyrimidinase: SpiGrapes_2733.
3-Aminopropanal => beta-Alanine. 3-Aminopropanal + NAD+ + H2O <=> beta-Alanine + NADH + H+ (R00904, EC 1.2.1.3). Catalysed by aldehyde dehydrogenase (NAD+): SpiGrapes_0617.
4-Aminobutyraldehyde => 4-Aminobutanoate. 4-Aminobutyraldehyde + NAD+ + H2O <=> 4-Aminobutanoate + NADH + H+ (R02549, EC 1.2.1.3). Catalysed by aldehyde dehydrogenase (NAD+): SpiGrapes_0617.
